D-serine metabolism

Organism: Nelumbo nucifera
Source: SacredlotusCyc enzyme list, placed on PMN pathways by enzyme name (computationally predicted pathway/genome database)

Identifier: PWY-6196
Synonyms: serine racemization; D serine biosynthesis
Pathway class: D-Amino Acid Degradation; Other Amino Acid Biosynthesis
Sub-pathways: D-serine degradation
Linked pathways: L-serine -> L-serine biosynthesis I
Evidence in the reference record: experimental
References: PMID 19249065

Summary (from the reference record of this pathway):
D-Amino acids are synthesized by amino acid racemases that catalyze the racemization of L- and D-amino acids, and a number of the enzymes such as alanine, aspartate, glutamate, serine, and phenylalanine racemase have been isolated and their genes cloned from microorganisms. Serine racemase is a unique enzyme discovered in eukaryotes, which requires pyridoxal 5-phosphate (PLP) as a coenzyme [PMID 19249065]. In plants, a number of D-amino acids such as D-alanine, D-aspartate, and D-glutamate were detected in pea seedlings barley grain, blossoms of hops and tobacco leaves.

Reactions in order:
1. L-serine <=> D-serine (EC 5.1.1.10, 5.1.1.18; 5.1.1.18-RXN)
   enzyme: serine racemase, encoded by LOC104596097
[D-serine degradation]
2. D-serine => 2-aminoprop-2-enoate + H2O (RXN-15581)
   enzyme: D-serine ammonia-lyase (pyruvate-forming), encoded by LOC104596097
3. 2-aminoprop-2-enoate => 2-iminopropanoate (RXN-15124; spontaneous)
4. 2-iminopropanoate + H2O => pyruvate + ammonium (EC 3.5.99.10; RXN-15127; spontaneous)
   enzyme: 2-iminopropanoate deaminase, encoded by LOC104610923

Genes (2): LOC104596097, LOC104610923
